Organism: Sorghum bicolor
Source: MapMan bin assignment (PLAZA 5.0)

Genes assigned to this bin (1):
- LOC8054130 (uncharacterized LOC8054130)

MapMan bin: Photosynthesis > photophosphorylation > photosystem II > photosynthetic acclimation > non-photochemical quenching (NPQ) > qE/qZ-type quenching > regulatory protein (FLAP1)
Identifier: 1.1.1.5.3.1.4
Parent bin: Photosynthesis > photophosphorylation > photosystem II > photosynthetic acclimation > non-photochemical quenching (NPQ) > qE/qZ-type quenching
